# Phenylalanine metabolism - Glutamicibacter mysorens
KEGG pathway gmy00360
Organism: Glutamicibacter mysorens (Prokaryotes > Bacteria > Actinomycetota > Glutamicibacter)
The steps and any description are KEGG's general ones. This genome's genes are matched to them by orthology.
Class: Metabolism > Amino acid metabolism

Phenylacetate degradation, phenylaxetate => acetyl-CoA/succinyl-CoA (module M00878, partly present):
1) Phenylacetic acid => Phenylacetyl-CoA. ATP + Phenylacetic acid + CoA <=> AMP + Diphosphate + Phenylacetyl-CoA (R02539, EC 6.2.1.30). Catalysed by phenylacetate-CoA ligase: paaF (XH9_13420).
2) Phenylacetyl-CoA => 2-(1,2-Epoxy-1,2-dihydrophenyl)acetyl-CoA. Phenylacetyl-CoA + Oxygen + NADPH + H+ <=> 2-(1,2-Epoxy-1,2-dihydrophenyl)acetyl-CoA + H2O + NADP+ (R09838, EC 1.14.13.149). Catalysed by ring-1,2-phenylacetyl-CoA epoxidase subunit PaaA: paaA (XH9_13455); ring-1,2-phenylacetyl-CoA epoxidase subunit PaaB: paaB (XH9_13460); ring-1,2-phenylacetyl-CoA epoxidase subunit PaaC: paaC (XH9_13465); ring-1,2-phenylacetyl-CoA epoxidase subunit PaaD: paaJ (XH9_13470); ring-1,2-phenylacetyl-CoA epoxidase subunit PaaE: paaK (XH9_13475).
3) 2-(1,2-Epoxy-1,2-dihydrophenyl)acetyl-CoA => 2-Oxepin-2(3H)-ylideneacetyl-CoA. Reaction R09837. No gene is listed for this step.
4) 2-Oxepin-2(3H)-ylideneacetyl-CoA => 3-Oxo-5,6-dehydrosuberyl-CoA semialdehyde. 2-Oxepin-2(3H)-ylideneacetyl-CoA + H2O <=> 3-Oxo-5,6-dehydrosuberyl-CoA semialdehyde (R09836, EC 3.3.2.12). Catalysed by oxepin-CoA hydrolase / 3-oxo-5,6-dehydrosuberyl-CoA semialdehyde dehydrogenase: paaZ (XH9_13400).
5) 3-Oxo-5,6-dehydrosuberyl-CoA semialdehyde => 3-Oxo-5,6-dehydrosuberyl-CoA. 3-Oxo-5,6-dehydrosuberyl-CoA semialdehyde + NADP+ + H2O <=> 3-Oxo-5,6-dehydrosuberyl-CoA + NADPH + H+ (R09820, EC 1.2.1.91). Catalysed by oxepin-CoA hydrolase / 3-oxo-5,6-dehydrosuberyl-CoA semialdehyde dehydrogenase: paaZ.
6) 3-Oxo-5,6-dehydrosuberyl-CoA => 5-Carboxy-2-pentenoyl-CoA. Reaction R09839. No gene is listed for this step.
7) 5-Carboxy-2-pentenoyl-CoA => (3S)-3-Hydroxyadipyl-CoA. Reaction R06942. No gene is listed for this step.
8) (3S)-3-Hydroxyadipyl-CoA => 3-Oxoadipyl-CoA. (3S)-3-Hydroxyadipyl-CoA + NAD+ <=> 3-Oxoadipyl-CoA + NADH + H+ (R06941, EC 1.1.1.157). Catalysed by 3-hydroxybutyryl-CoA dehydrogenase: XH9_01080, XH9_05720, XH9_13375.
9) 3-Oxoadipyl-CoA => Succinyl-CoA. Reaction R00829. No gene is listed for this step.

Further reactions:
- trans-Cinnamate => cis-3-(3-Carboxyethenyl)-3,5-cyclohexadiene-1,2-diol. trans-Cinnamate + Oxygen + NADH + H+ <=> cis-3-(3-Carboxyethenyl)-3,5-cyclohexadiene-1,2-diol + NAD+ (R06783, EC 1.14.12.19). Catalysed by 3-phenylpropionate/trans-cinnamate dioxygenase ferredoxin reductase component: XH9_09110, XH9_11720, XH9_12105; 3-phenylpropionate/trans-cinnamate dioxygenase ferredoxin component: XH9_11715.
- Phenylpropanoate => cis-3-(Carboxy-ethyl)-3,5-cyclo-hexadiene-1,2-diol. Phenylpropanoate + Oxygen + NADH + H+ <=> cis-3-(Carboxy-ethyl)-3,5-cyclo-hexadiene-1,2-diol + NAD+ (R06782, EC 1.14.12.19). Catalysed by 3-phenylpropionate/trans-cinnamate dioxygenase ferredoxin reductase component: XH9_09110, XH9_11720, XH9_12105; 3-phenylpropionate/trans-cinnamate dioxygenase ferredoxin component: XH9_11715.
- Phenylacetyl-CoA => Phenylacetic acid. Phenylacetyl-CoA + H2O <=> Phenylacetic acid + CoA (R09840, EC 3.1.2.-). Catalysed by acyl-CoA thioesterase: paaI (XH9_13425).
- Phenylpyruvate <=> L-Phenylalanine. L-Phenylalanine + 2-Oxoglutarate <=> Phenylpyruvate + L-Glutamate (R00694, EC 2.6.1.1, 2.6.1.9). Catalysed by aspartate aminotransferase: XH9_13790; histidinol-phosphate aminotransferase: XH9_03135, XH9_11205, hisC (XH9_16690).
- D-Phenylalanine => Phenylpyruvate. D-Phenylalanine + H2O + Quinone <=> Phenylpyruvate + Ammonia + Hydroquinone (R01374, EC 1.4.5.1). Catalysed by D-amino-acid dehydrogenase: XH9_06880.
- 2-Phenylacetamide => Phenylacetic acid. 2-Phenylacetamide + H2O <=> Phenylacetic acid + Ammonia (R02540, EC 3.5.1.4). Catalysed by amidase: XH9_08240.
- L-Phenylalanine => 2-Phenylacetamide. L-Phenylalanine + Oxygen <=> 2-Phenylacetamide + CO2 (R00698, EC 1.11.1.21). Catalysed by catalase-peroxidase: katG (XH9_07320).
- Phenethylamine <=> Phenylacetaldehyde. Phenethylamine + Oxygen + H2O <=> Phenylacetaldehyde + Ammonia + Hydrogen peroxide (R02613, EC 1.4.3.21). Catalysed by primary-amine oxidase: XH9_12640.
